One subsystem of EMBL GEMs Loktanella salsilacus DSM 16199, a genome-scale metabolic model of Loktanella salsilacus DSM 16199: 20 reactions and 25 genes.
The model file names no subsystems; reactions are grouped by the subsystem or pathway that their identifiers have in BiGG, VMH, KEGG or MetaCyc, so a group may be only a fragment of its pathway.

- D-Glycerate 2-phosphate ⇌ H2O + Phosphoenolpyruvate in the cytosol. Enolase (EC 4.2.1.11), encoded by WP_090184750.1.
- ADP + H+ + Phosphoenolpyruvate → ATP + Pyruvate in the cytosol. Pyruvate kinase (EC 2.7.1.40), encoded by fabF [WP_090187759_1] or pyk [WP_090188502_1].
- ATP + H2O + Pyruvate → AMP + 2 H+ + Phosphoenolpyruvate + Phosphate in the cytosol. Phosphoenolpyruvate synthase (EC 2.7.9.2), encoded by WP_090191345.1.
- D-Fructose 1,6-bisphosphate ⇌ Dihydroxyacetone phosphate + Glyceraldehyde 3-phosphate in the cytosol. Fructose-bisphosphate aldolase (EC 4.1.2.13), encoded by KBW81_RS07420 [WP_090185060_1] or WP_090187587.1.
- Dihydroxyacetone phosphate ⇌ Glyceraldehyde 3-phosphate in the cytosol. Triose-phosphate isomerase (EC 5.3.1.1), encoded by WP_090184086.1 or WP_090187764.1.
- D-Fructose 6-phosphate ⇌ Dihydroxyacetone + Glyceraldehyde 3-phosphate in the cytosol. Fructose 6-phosphate aldolase (EC 4.1.2), no gene assigned.
- Glyceraldehyde 3-phosphate + Nicotinamide adenine dinucleotide + Phosphate ⇌ 3-Phospho-D-glyceroyl phosphate + H+ + Nicotinamide adenine dinucleotide - reduced in the cytosol. Glyceraldehyde-3-phosphate dehydrogenase (EC 1.2.1.59), encoded by gap [WP_090183993_1].
- 3-Phospho-D-glyceroyl phosphate + H+ + Nicotinamide adenine dinucleotide phosphate - reduced → Glyceraldehyde 3-phosphate + Nicotinamide adenine dinucleotide phosphate + Phosphate in the cytosol. Glyceraldehyde-3-phosphate dehydrogenase (NAD(P)+) (phosphorylating) (EC 1.2.1.59), encoded by gap [WP_090183993_1].
- 3-Phospho-D-glycerate + ATP ⇌ 3-Phospho-D-glyceroyl phosphate + ADP in the cytosol. Phosphoglycerate kinase (EC 2.7.2.3), encoded by WP_090187764.1.
- D-Fructose 1,6-bisphosphate + H2O → D-Fructose 6-phosphate + Phosphate in the cytosol. Fructose-bisphosphatase (EC 3.1.3.11), encoded by glpX [WP_090191053_1].
- D-Glucose 6-phosphate ⇌ D-Fructose 6-phosphate in the cytosol. Glucose-6-phosphate isomerase (EC 5.3.1.9), encoded by WP_090184823.1.
- Nicotinamide adenine dinucleotide + Dihydrolipolprotein → H+ + Nicotinamide adenine dinucleotide - reduced + Lipoylprotein in the cytosol. Glycine-cleavage complex (EC 1.8.1.4), encoded by WP_090184018.1.
- ATP + D-Glucose → ADP + D-Glucose 6-phosphate + H+ in the cytosol. Hexokinase (D-glucose:ATP) (EC 2.7.1.2), encoded by WP_090184661.1 or WP_090189078.1 or WP_090189086.1 or WP_090189776.1.
- GTP + Oxaloacetate → CO2 + GDP + Phosphoenolpyruvate in the cytosol. PEPCK re (EC 4.1.1.32), encoded by WP_090190644.1.
- D-Glycerate 2-phosphate ⇌ 3-Phospho-D-glycerate in the cytosol. Phosphoglycerate mutase (EC 5.4.2.12), encoded by WP_090184074.1 or WP_090186683.1 or WP_090188402.1.
- Glycogen → Branching glycogen in the cytosol. 1,4-alpha-glucan branching enzyme (glycogen -> bglycogen) (EC 2.4.1.18), encoded by WP_090185999.1.
- Branching glycogen + Phosphate → D-Glucose 1-phosphate in the cytosol. Glycogen phosphorylase (EC 2.4.1.1), no gene assigned.
- ATP + D-Glucose 1-phosphate + H+ → ADPglucose + Diphosphate in the cytosol. Glucose-1-phosphate adenylyltransferase (EC 2.7.7.27), encoded by WP_090185493.1 or galU [WP_090188730_1].
- ADPglucose → ADP + Glycogen + H+ in the cytosol. Glycogen synthase (ADPGlc) (EC 2.4.1.21), encoded by WP_090185496.1.
- Branching glycogen → Glycogen in the cytosol. Glycogen debranching enzyme (bglycogen -> glycogen) (EC 2.4.1.18), encoded by WP_090186549.1.

Genes: WP_090184750.1, KBW81_RS07420, WP_090187587.1, glpX, gap, WP_090184018.1, WP_090185999.1, WP_090185496.1, WP_090186549.1, WP_090185493.1, galU, WP_090184661.1, WP_090189078.1, WP_090189086.1, WP_090189776.1, WP_090190644.1, WP_090184823.1, WP_090187764.1, WP_090184074.1, WP_090186683.1, WP_090188402.1, WP_090191345.1, fabF, pyk, WP_090184086.1

Subsystem: Glycolysis / Gluconeogenesis